Pathway: Porphyrin metabolism - Proteus columbae
KEGG pathway pcol00860
Organism: Proteus columbae (Prokaryotes > Bacteria > Enterobacteria > Proteus)
Projected from a reference pathway through KEGG orthologs, so not all of it need apply to this organism.
Only part of this genome's gene assignments is listed here.
Class: Metabolism > Metabolism of cofactors and vitamins

## Heme biosynthesis, plants and bacteria, glutamate => heme (module M00121, complete in this genome)
1. L-Glutamate => L-Glutamyl-tRNA(Glu). tRNA(Glu) + L-Glutamate + ATP <=> L-Glutamyl-tRNA(Glu) + Diphosphate + AMP (R05578, EC 6.1.1.17). Catalysed by glutamyl-tRNA synthetase: gltX (F1325_12735).
2. L-Glutamyl-tRNA(Glu) => (S)-4-Amino-5-oxopentanoate. L-Glutamyl-tRNA(Glu) + NADPH + H+ <=> (S)-4-Amino-5-oxopentanoate + tRNA(Glu) + NADP+ (R04109, EC 1.2.1.70). Catalysed by glutamyl-tRNA reductase: hemA (F1325_10195).
3. (S)-4-Amino-5-oxopentanoate => 5-Aminolevulinate. 5-Aminolevulinate <=> (S)-4-Amino-5-oxopentanoate (R02272, EC 5.4.3.8). Catalysed by glutamate-1-semialdehyde 2,1-aminomutase: hemL (F1325_03990).
4. 5-Aminolevulinate => Porphobilinogen. 2 5-Aminolevulinate <=> Porphobilinogen + 2 H2O (R00036, EC 4.2.1.24). Catalysed by porphobilinogen synthase: hemB (F1325_10450).
5. Porphobilinogen => Hydroxymethylbilane. 4 Porphobilinogen + H2O <=> Hydroxymethylbilane + 4 Ammonia (R00084, EC 2.5.1.61). Catalysed by hydroxymethylbilane synthase: hemC (F1325_01060).
6. Hydroxymethylbilane => Uroporphyrinogen III. Hydroxymethylbilane <=> Uroporphyrinogen III + H2O (R03165, EC 4.2.1.75). Catalysed by uroporphyrinogen-III synthase: hemD (F1325_01055).
7. Uroporphyrinogen III => Coproporphyrinogen III. Uroporphyrinogen III <=> Coproporphyrinogen III + 4 CO2 (R03197, EC 4.1.1.37). Catalysed by uroporphyrinogen decarboxylase: hemE (F1325_17395).
8. Coproporphyrinogen III => Protoporphyrinogen IX. Coproporphyrinogen III + Oxygen <=> Protoporphyrinogen IX + 2 CO2 + 2 H2O (R03220, EC 1.3.3.3). Catalysed by coproporphyrinogen III oxidase: hemF (F1325_12840). Alternatively: Coproporphyrinogen III + 2 S-Adenosyl-L-methionine <=> Protoporphyrinogen IX + 2 CO2 + 2 L-Methionine + 2 5'-Deoxyadenosine (R06895, EC 1.3.98.3). Catalysed by oxygen-independent coproporphyrinogen III oxidase: hemN (F1325_17920).
9. Protoporphyrinogen IX => Protoporphyrin. Protoporphyrinogen IX + 3 Quinone <=> Protoporphyrin + 3 Hydroquinone (R09489, EC 1.3.5.3). Catalysed by menaquinone-dependent protoporphyrinogen oxidase: hemG (F1325_02075).
10. Protoporphyrin => Heme. Protoporphyrin + Fe2+ <=> Heme + 2 H+ (R00310, EC 4.98.1.1). Catalysed by protoporphyrin/coproporphyrin ferrochelatase: F1325_14420.

## Siroheme biosynthesis, glutamyl-tRNA => siroheme (module M00846, complete in this genome)
1. L-Glutamyl-tRNA(Glu) => (S)-4-Amino-5-oxopentanoate. Reaction R04109 (hemA), as in step 2 of module M00121.
2. (S)-4-Amino-5-oxopentanoate => 5-Aminolevulinate. Reaction R02272 (hemL), as in step 3 of module M00121.
3. 5-Aminolevulinate => Porphobilinogen. Reaction R00036 (hemB), as in step 4 of module M00121.
4. Porphobilinogen => Hydroxymethylbilane. Reaction R00084 (hemC), as in step 5 of module M00121.
5. Hydroxymethylbilane => Uroporphyrinogen III. Reaction R03165 (hemD), as in step 6 of module M00121.
6. Uroporphyrinogen III => Precorrin 2. 2 S-Adenosyl-L-methionine + Uroporphyrinogen III <=> 2 S-Adenosyl-L-homocysteine + Precorrin 2 (R03194, EC 2.1.1.107). Catalysed by uroporphyrin-III C-methyltransferase / precorrin-2 dehydrogenase / sirohydrochlorin ferrochelatase: cobA (F1325_10520), cobA (F1325_14650); uroporphyrin-III C-methyltransferase: hemX (F1325_01050).
7. Precorrin 2 => Sirohydrochlorin. Precorrin 2 + NAD+ <=> Sirohydrochlorin + NADH + H+ (R03947, EC 1.3.1.76). Catalysed by uroporphyrin-III C-methyltransferase / precorrin-2 dehydrogenase / sirohydrochlorin ferrochelatase: cobA.
8. Sirohydrochlorin => Siroheme. Siroheme + 2 H+ <=> Fe2+ + Sirohydrochlorin (R02864, EC 4.99.1.4). Catalysed by uroporphyrin-III C-methyltransferase / precorrin-2 dehydrogenase / sirohydrochlorin ferrochelatase: cobA.

## Further reactions
Hydrogenobyrinate a,c diamide => Cob(II)yrinate a,c diamide. Hydrogenobyrinate a,c diamide + Cobalt ion + ATP + H2O <=> Cob(II)yrinate a,c diamide + Orthophosphate + ADP + H+ (R05227, EC 6.6.1.2). Catalysed by cobaltochelatase CobS: F1325_15825.
Cob(II)yrinate a,c diamide => Adenosyl cobyrinate a,c diamide. 2 ATP + 2 Cob(II)yrinate a,c diamide + [Reduced NADPH---hemoprotein reductase] <=> 2 Triphosphate + 2 Adenosyl cobyrinate a,c diamide + [Oxidized NADPH---hemoprotein reductase] (R12184, EC 2.5.1.17). Catalysed by cob(I)alamin adenosyltransferase: cobO (F1325_08935).
Coproporphyrin III => Fe-coproporphyrin III. Fe-coproporphyrin III + 2 H+ <=> Coproporphyrin III + Fe2+ (R11329, EC 4.99.1.9). Catalysed by protoporphyrin/coproporphyrin ferrochelatase: F1325_14420.
Cob(I)yrinate a,c diamide => Adenosyl cobyrinate a,c diamide. Cob(I)yrinate a,c diamide + ATP <=> Adenosyl cobyrinate a,c diamide + Triphosphate (R05220, EC 2.5.1.17). Catalysed by cob(I)alamin adenosyltransferase: cobO.
Uroporphyrinogen I => Coproporphyrinogen I. Uroporphyrinogen I <=> Coproporphyrinogen I + 4 CO2 (R04972, EC 4.1.1.37). Catalysed by uroporphyrinogen decarboxylase: hemE.
Fe2+ => Fe3+. Oxygen + 4 Fe2+ + 4 H+ <=> 4 Fe3+ + 2 H2O (R00078, EC 1.16.3.1). Catalysed by bacterioferritin: F1325_00630.
Heme => Heme O. Heme + H2O + trans,trans-Farnesyl diphosphate <=> Heme O + Diphosphate (R07411, EC 2.5.1.141). Catalysed by heme o synthase: cyoE (F1325_03440).
Cob(I)alamin => Cobamide coenzyme. ATP + Cob(I)alamin <=> Triphosphate + Cobamide coenzyme (R01492, EC 2.5.1.17). Catalysed by cob(I)alamin adenosyltransferase: cobO.
Cobinamide => Adenosyl cobinamide. ATP + Cobinamide <=> Triphosphate + Adenosyl cobinamide (R07268, EC 2.5.1.17). Catalysed by cob(I)alamin adenosyltransferase: cobO.

## Modules complete in this genome
Heme biosynthesis, plants and bacteria, glutamate => heme (M00121)
Siroheme biosynthesis, glutamyl-tRNA => siroheme (M00846)
